Oxidative Phosphorylation in Planococcus rifietoensis M8
Subsystem of EMBL GEMs Planococcus rifietoensis M8, a genome-scale metabolic model of Planococcus rifietoensis M8. It holds 9 reactions and 17 genes.
The model file names no subsystems; reactions are grouped by the subsystem or pathway that their identifiers have in BiGG, VMH, KEGG or MetaCyc, so a group may be only a fragment of its pathway.

- 2-Demethylmenaquinol 8 [cytosol] + Dimethyl sulfoxide [extracellular space] → 2-Demethylmenaquinone 8 [cytosol] + Dimethyl sulfide [extracellular space] + H2O [extracellular space]. Dimethyl sulfoxide reductase (Demethylmenaquinol 8), no gene assigned.
- Ubiquinone-8 [cytosol] + D-Glucose [periplasm] + H2O [periplasm] → Ubiquinol-8 [cytosol] + D-Gluconate [periplasm] + H+ [periplasm]. Glucose dehydrogenase (ubiquinone-8 as acceptor) (periplasm), encoded by WP_058380607.1 or WP_058380775.1.
- H+ + Menaquinone 8 + Nicotinamide adenine dinucleotide - reduced → Menaquinol 8 + Nicotinamide adenine dinucleotide in the cytosol. NADH dehydrogenase (menaquinone-8 & 0 protons), encoded by WP_058381870.1.
- H+ + Nicotinamide adenine dinucleotide - reduced + Ubiquinone-8 → Nicotinamide adenine dinucleotide + Ubiquinol-8 in the cytosol. NADH dehydrogenase (ubiquinone-8 ), encoded by WP_058380745.1.
- H+ + Nicotinamide adenine dinucleotide phosphate - reduced + Ubiquinone-8 → Nicotinamide adenine dinucleotide phosphate + Ubiquinol-8 in the cytosol. NADPH Quinone Reductase (Ubiquinone-8), encoded by WP_058381955.1.
- H+ + Menaquinone 8 + Nicotinamide adenine dinucleotide phosphate - reduced → Menaquinol 8 + Nicotinamide adenine dinucleotide phosphate in the cytosol. NADPH Quinone Reductase (Menaquinone-8), encoded by WP_058381870.1.
- Nicotinamide adenine dinucleotide + Nicotinamide adenine dinucleotide phosphate - reduced → Nicotinamide adenine dinucleotide - reduced + Nicotinamide adenine dinucleotide phosphate in the cytosol. NAD transhydrogenase (EC 1.6.1.3), encoded by WP_058383661.1.
- H+ + Nicotinamide adenine dinucleotide phosphate - reduced + Ubiquinone → Nicotinamide adenine dinucleotide phosphate + Ubiquinol in the cytosol. QRr, encoded by WP_058383783.1.
- H+ + Nicotinamide adenine dinucleotide phosphate - reduced + Oxidized thioredoxin → Nicotinamide adenine dinucleotide phosphate + Reduced thioredoxin in the cytosol. Thioredoxin reductase (NADPH) (EC 1.8.1.9), encoded by WP_058381225.1 or WP_058381256.1 or WP_058381929.1 or WP_058382013.1 or WP_058382312.1 or WP_058383744.1 or (WP_058380548.1 and WP_058381042.1 and WP_058381129.1 and WP_058382607.1).

Genes: WP_058380607.1, WP_058380775.1, WP_058381870.1, WP_058380745.1, WP_058381955.1, WP_058383661.1, WP_058383783.1, WP_058381225.1, WP_058381256.1, WP_058381929.1, WP_058382013.1, WP_058382312.1, WP_058383744.1, WP_058380548.1, WP_058381042.1, WP_058381129.1, WP_058382607.1